# Multi-process regulation > SnRK1-kinase regulatory system > SnRK1-activating protein kinase (GRIK)

Organism: Chara braunii
Source: MapMan bin assignment (PLAZA 5.0)

Genes assigned to this bin (1):
- CBR_g17887

Identifier: 27.3.2
Parent bin: Multi-process regulation > SnRK1-kinase regulatory system
